# Ubiquinone and other terpenoid-quinone biosynthesis - Epilithonimonas zeae
KEGG pathway eze00130
Organism: Epilithonimonas zeae (Prokaryotes > Bacteria > Bacteroidota > Epilithonimonas)
Genes are placed on KEGG's reference pathway by orthology. The organism may not use every step.
Class: Metabolism > Metabolism of cofactors and vitamins

[Menaquinone biosynthesis, chorismate (+ polyprenyl-PP) => menaquinol (module M00116, partly present)]
1. Chorismate <=> Isochorismate (R01717, EC 5.4.4.2). Catalysed by isochorismate synthase: KI430_00790.
2. Isochorismate => 2-Succinyl-5-enolpyruvyl-6-hydroxy-3-cyclohexene-1-carboxylate. Isochorismate + 2-Oxoglutarate <=> 2-Succinyl-5-enolpyruvyl-6-hydroxy-3-cyclohexene-1-carboxylate + CO2 (R08165, EC 2.2.1.9). Catalysed by 2-succinyl-5-enolpyruvyl-6-hydroxy-3-cyclohexene-1-carboxylate synthase: menD (KI430_13205).
3. 2-Succinyl-5-enolpyruvyl-6-hydroxy-3-cyclohexene-1-carboxylate => (1R,6R)-6-Hydroxy-2-succinylcyclohexa-2,4-diene-1-carboxylate. Reaction R08166. No gene is listed for this step.
4. (1R,6R)-6-Hydroxy-2-succinylcyclohexa-2,4-diene-1-carboxylate => 2-Succinylbenzoate. 2-Succinylbenzoate + H2O <=> (1R,6R)-6-Hydroxy-2-succinylcyclohexa-2,4-diene-1-carboxylate (R04031, EC 4.2.1.113). Catalysed by o-succinylbenzoate synthase: KI430_17480.
5. 2-Succinylbenzoate => 2-Succinylbenzoyl-CoA. ATP + 2-Succinylbenzoate + CoA <=> AMP + Diphosphate + 2-Succinylbenzoyl-CoA (R04030, EC 6.2.1.26). Catalysed by o-succinylbenzoate---CoA ligase: KI430_07800.
6. 2-Succinylbenzoyl-CoA <=> 1,4-Dihydroxy-2-naphthoyl-CoA. 2-Succinylbenzoyl-CoA <=> 1,4-Dihydroxy-2-naphthoyl-CoA + H2O (R07263, EC 4.1.3.36). Catalysed by naphthoate synthase: KI430_04810.
7. 1,4-Dihydroxy-2-naphthoyl-CoA => 1,4-Dihydroxy-2-naphthoate. 1,4-Dihydroxy-2-naphthoyl-CoA + H2O <=> 1,4-Dihydroxy-2-naphthoate + CoA (R07262, EC 3.1.2.28). Catalysed by 1,4-dihydroxy-2-naphthoyl-CoA hydrolase: KI430_00795.
8. 1,4-Dihydroxy-2-naphthoate + all-trans-Polyprenyl diphosphate => Demethylmenaquinol. all-trans-Polyprenyl diphosphate + 1,4-Dihydroxy-2-naphthoate <=> Demethylmenaquinol + Diphosphate + CO2 (R10757, EC 2.5.1.74). Catalysed by 1,4-dihydroxy-2-naphthoate polyprenyltransferase: menA (KI430_04800).
9. Demethylmenaquinol => Menaquinol. Demethylmenaquinol + S-Adenosyl-L-methionine <=> Menaquinol + S-Adenosyl-L-homocysteine (R09736, EC 2.1.1.163). Catalysed by demethylmenaquinone methyltransferase / 2-methoxy-6-polyprenyl-1,4-benzoquinol methylase: ubiE (KI430_06945).

[Further reactions]
  2-Methoxy-6-all-trans-polyprenyl-1,4-benzoquinol => 5-Methoxy-2-methyl-3-(all-trans-polyprenyl)benzene-1,4-diol. S-Adenosyl-L-methionine + 2-Methoxy-6-all-trans-polyprenyl-1,4-benzoquinol <=> S-Adenosyl-L-homocysteine + 5-Methoxy-2-methyl-3-(all-trans-polyprenyl)benzene-1,4-diol (R09737, EC 2.1.1.201). Catalysed by demethylmenaquinone methyltransferase / 2-methoxy-6-polyprenyl-1,4-benzoquinol methylase: ubiE.
  Phylloquinone => Phylloquinol. Phylloquinone + NADH + H+ <=> Phylloquinol + NAD+ (R03816, EC 1.6.5.2). Catalysed by NAD(P)H dehydrogenase (quinone): KI430_02400, KI430_06320.
  Menaquinone => Menaquinol. Menaquinone + H+ + NADH <=> Menaquinol + NAD+ (R02964, EC 1.6.5.2). Catalysed by NAD(P)H dehydrogenase (quinone): KI430_02400, KI430_06320.
  3-(4-Hydroxyphenyl)pyruvate => Homogentisate. 3-(4-Hydroxyphenyl)pyruvate + Oxygen <=> Homogentisate + CO2 (R02521, EC 1.13.11.27). Catalysed by 4-hydroxyphenylpyruvate dioxygenase: hppD (KI430_15970).
  2-Polyprenyl-6-methoxy-1,4-benzoquinone + S-Adenosyl-L-methionine <=> 2-Polyprenyl-3-methyl-6-methoxy-1,4-benzoquinone + S-Adenosyl-L-homocysteine (R08774). Catalysed by demethylmenaquinone methyltransferase / 2-methoxy-6-polyprenyl-1,4-benzoquinol methylase: ubiE.
